Organism: Kinneretia aquatilis. Proteins placed by automatic annotation (unreviewed entries).

Sub-pathway: CDP-diacylglycerol from sn-glycerol 3-phosphate
Step 3 of 3: phosphatidate cytidylyltransferase (EC 2.7.7.41). Genes: C1O66_08130 (A0A2N8KVK8)
  a 1,2-diacyl-sn-glycero-3-phosphate + CTP + H(+) = a CDP-1,2-diacyl-sn-glycerol + diphosphate [RHEA:16229]

Pathway: CDP-diacylglycerol biosynthesis (phospholipid metabolism) in Kinneretia aquatilis.
